# Metabolism of xenobiotics by cytochrome P450 - Hippoglossus stenolepis (Pacific halibut)
KEGG pathway hsp00980
Organism: Hippoglossus stenolepis (Pacific halibut) (Eukaryotes > Animals > Fishes > other Teleostei)
Projected from a reference pathway through KEGG orthologs, so not all of it need apply to this organism.
Class: Metabolism > Xenobiotics biodegradation and metabolism

[Reactions]
* (1R,2S)-Naphthalene 1,2-oxide => (1R)-Hydroxy-(2R)-glutathionyl-1,2-dihydronaphthalene. (1R,2S)-Naphthalene 1,2-oxide + Glutathione <=> (1R)-Hydroxy-(2R)-glutathionyl-1,2-dihydronaphthalene (R07002, EC 2.5.1.18). Catalysed by glutathione S-transferase: 118101967, 118101968, gstt1a (118115611), mgst3b (118117083), mgst3a (118118081), 118118984, gstt1b (118119016), 118119098, 118119396, gstt2 (118124057), 118124822, 118124823, 118124825; glutathione S-transferase kappa 1: 118113241.
* (1R,2S)-Naphthalene 1,2-oxide => 1,2-Dihydronaphthalene-1,2-diol. (1R,2S)-Naphthalene 1,2-oxide + H2O <=> 1,2-Dihydronaphthalene-1,2-diol (R07013, EC 3.3.2.9). Catalysed by microsomal epoxide hydrolase: ephx1 (118099717).
* 1,2-Dihydronaphthalene-1,2-diol => Naphthalene-1,2-diol. 1,2-Dihydronaphthalene-1,2-diol + NADP+ <=> Naphthalene-1,2-diol + NADPH + H+ (R07015, EC 1.3.1.20). Catalysed by dihydrodiol dehydrogenase / D-xylose 1-dehydrogenase (NADP): dhdh.2 (118105178), dhdh.1 (118110304).
* (1S,2R)-Naphthalene 1,2-oxide => (1R)-Glutathionyl-(2R)-hydroxy-1,2-dihydronaphthalene. (1S,2R)-Naphthalene 1,2-oxide + Glutathione <=> (1R)-Glutathionyl-(2R)-hydroxy-1,2-dihydronaphthalene (R07003, EC 2.5.1.18). Catalysed by glutathione S-transferase: 118101967, 118101968, gstt1a, mgst3b, mgst3a, 118118984, gstt1b, 118119098, 118119396, gstt2, 118124822, 118124823, 118124825; glutathione S-transferase kappa 1: 118113241.
* (1S,2R)-Naphthalene 1,2-oxide => (1S)-Hydroxy-(2S)-glutathionyl-1,2-dihydronaphthalene. (1S,2R)-Naphthalene 1,2-oxide + Glutathione <=> (1S)-Hydroxy-(2S)-glutathionyl-1,2-dihydronaphthalene (R07004, EC 2.5.1.18). Catalysed by glutathione S-transferase: 118101967, 118101968, gstt1a, mgst3b, mgst3a, 118118984, gstt1b, 118119098, 118119396, gstt2, 118124822, 118124823, 118124825; glutathione S-transferase kappa 1: 118113241.
* (1S,2R)-Naphthalene 1,2-oxide => 1,2-Dihydronaphthalene-1,2-diol. (1S,2R)-Naphthalene 1,2-oxide + H2O <=> 1,2-Dihydronaphthalene-1,2-diol (R07014, EC 3.3.2.9). Catalysed by microsomal epoxide hydrolase: ephx1.
* 1-Nitronaphthalene-7,8-oxide => 1-Nitro-7-hydroxy-8-glutathionyl-7,8-dihydronaphthalene. 1-Nitronaphthalene-7,8-oxide + Glutathione <=> 1-Nitro-7-hydroxy-8-glutathionyl-7,8-dihydronaphthalene (R07023, EC 2.5.1.18). Catalysed by glutathione S-transferase: 118101967, 118101968, gstt1a, mgst3b, mgst3a, 118118984, gstt1b, 118119098, 118119396, gstt2, 118124822, 118124823, 118124825; glutathione S-transferase kappa 1: 118113241.
* 1-Nitronaphthalene-7,8-oxide => 1-Nitro-7-glutathionyl-8-hydroxy-7,8-dihydronaphthalene. 1-Nitronaphthalene-7,8-oxide + Glutathione <=> 1-Nitro-7-glutathionyl-8-hydroxy-7,8-dihydronaphthalene (R07024, EC 2.5.1.18). Catalysed by glutathione S-transferase: 118101967, 118101968, gstt1a, mgst3b, mgst3a, 118118984, gstt1b, 118119098, 118119396, gstt2, 118124822, 118124823, 118124825; glutathione S-transferase kappa 1: 118113241.
* 1-Nitronaphthalene-5,6-oxide => 1-Nitro-5-hydroxy-6-glutathionyl-5,6-dihydronaphthalene. 1-Nitronaphthalene-5,6-oxide + Glutathione <=> 1-Nitro-5-hydroxy-6-glutathionyl-5,6-dihydronaphthalene (R07025, EC 2.5.1.18). Catalysed by glutathione S-transferase: 118101967, 118101968, gstt1a, mgst3b, mgst3a, 118118984, gstt1b, 118119098, 118119396, gstt2, 118124822, 118124823, 118124825; glutathione S-transferase kappa 1: 118113241.
* 1-Nitronaphthalene-5,6-oxide => 1-Nitro-5-glutathionyl-6-hydroxy-5,6-dihydronaphthalene. 1-Nitronaphthalene-5,6-oxide + Glutathione <=> 1-Nitro-5-glutathionyl-6-hydroxy-5,6-dihydronaphthalene (R07026, EC 2.5.1.18). Catalysed by glutathione S-transferase: 118101967, 118101968, gstt1a, mgst3b, mgst3a, 118118984, gstt1b, 118119098, 118119396, gstt2, 118124822, 118124823, 118124825; glutathione S-transferase kappa 1: 118113241.
* 1-Nitronaphthalene-5,6-oxide => 1-Nitro-5,6-dihydroxy-dihydronaphthalene. 1-Nitronaphthalene-5,6-oxide + H2O <=> 1-Nitro-5,6-dihydroxy-dihydronaphthalene (R07027, EC 3.3.2.9). Catalysed by microsomal epoxide hydrolase: ephx1.
* Bromobenzene-3,4-oxide => 3,4-Dihydro-3-hydroxy-4-S-glutathionyl bromobenzene. Bromobenzene-3,4-oxide + Glutathione <=> 3,4-Dihydro-3-hydroxy-4-S-glutathionyl bromobenzene (R07069, EC 2.5.1.18). Catalysed by glutathione S-transferase: 118101967, 118101968, gstt1a, mgst3b, mgst3a, 118118984, gstt1b, 118119098, 118119396, gstt2, 118124822, 118124823, 118124825; glutathione S-transferase kappa 1: 118113241.
* Bromobenzene-3,4-oxide => Bromobenzene-3,4-dihydrodiol. Bromobenzene-3,4-oxide + H2O <=> Bromobenzene-3,4-dihydrodiol (R07071, EC 3.3.2.9). Catalysed by microsomal epoxide hydrolase: ephx1.
* Bromobenzene-2,3-oxide => 2,3-Dihydro-2-S-glutathionyl-3-hydroxy bromobenzene. Bromobenzene-2,3-oxide + Glutathione <=> 2,3-Dihydro-2-S-glutathionyl-3-hydroxy bromobenzene (R07070, EC 2.5.1.18). Catalysed by glutathione S-transferase: 118101967, 118101968, gstt1a, mgst3b, mgst3a, 118118984, gstt1b, 118119098, 118119396, gstt2, 118124822, 118124823, 118124825; glutathione S-transferase kappa 1: 118113241.
* Bromobenzene-2,3-oxide => Bromobenzene-2,3-dihydrodiol. Bromobenzene-2,3-oxide + H2O <=> Bromobenzene-2,3-dihydrodiol (R07072, EC 3.3.2.9). Catalysed by microsomal epoxide hydrolase: ephx1.
* Benzo[a]pyrene => Benzo[a]pyrene-4,5-oxide + Benzo[a]pyrene-9,10-oxide + Benzo[a]pyrene-7,8-oxide. Benzo[a]pyrene + NADPH + Oxygen + H+ <=> Benzo[a]pyrene-9,10-oxide + NADP+ + H2O (R07079, EC 1.14.14.1). Catalysed by cytochrome P450 family 1 subfamily B1: cyp1b1 (118119456).
* Benzo[a]pyrene-7,8-oxide => Benzo[a]pyrene-7,8-dihydrodiol. Benzo[a]pyrene-7,8-oxide + H2O <=> Benzo[a]pyrene-7,8-dihydrodiol (R07082, EC 3.3.2.9). Catalysed by microsomal epoxide hydrolase: ephx1.
* Benzo[a]pyrene-7,8-dihydrodiol => 7,8-Dihydro-7-hydroxy-8-S-glutathionyl-benzo[a]pyrene. Benzo[a]pyrene-7,8-dihydrodiol + Glutathione <=> 7,8-Dihydro-7-hydroxy-8-S-glutathionyl-benzo[a]pyrene + H2O (R07084, EC 2.5.1.18). Catalysed by glutathione S-transferase: 118101967, 118101968, gstt1a, mgst3b, mgst3a, 118118984, gstt1b, 118119098, 118119396, gstt2, 118124822, 118124823, 118124825; glutathione S-transferase kappa 1: 118113241.
* Benzo[a]pyrene-7,8-dihydrodiol => Benzo[a]pyrene-7,8-dihydrodiol-9,10-oxide. Benzo[a]pyrene-7,8-dihydrodiol + NADPH + Oxygen + H+ <=> Benzo[a]pyrene-7,8-dihydrodiol-9,10-oxide + NADP+ + H2O (R07085, EC 1.14.14.1). Catalysed by cytochrome P450 family 1 subfamily B1: cyp1b1.
* 9-Hydroxybenzo[a]pyrene => 9-Hydroxybenzo[a]pyrene-4,5-oxide. 9-Hydroxybenzo[a]pyrene + NADPH + Oxygen + H+ <=> 9-Hydroxybenzo[a]pyrene-4,5-oxide + NADP+ + H2O (R07087, EC 1.14.14.1). Catalysed by cytochrome P450 family 1 subfamily B1: cyp1b1.
* Benzo[a]pyrene-4,5-oxide => 4,5-Dihydro-4-hydroxy-5-S-glutathionyl-benzo[a]pyrene. Benzo[a]pyrene-4,5-oxide + Glutathione <=> 4,5-Dihydro-4-hydroxy-5-S-glutathionyl-benzo[a]pyrene (R07083, EC 2.5.1.18). Catalysed by glutathione S-transferase: 118101967, 118101968, gstt1a, mgst3b, mgst3a, 118118984, gstt1b, 118119098, 118119396, gstt2, 118124822, 118124823, 118124825; glutathione S-transferase kappa 1: 118113241.
* Benzo[a]pyrene => Benzo[a]pyrene-4,5-oxide + Benzo[a]pyrene-9,10-oxide + Benzo[a]pyrene-7,8-oxide. Benzo[a]pyrene + NADPH + Oxygen + H+ <=> Benzo[a]pyrene-7,8-oxide + NADP+ + H2O (R07080, EC 1.14.14.1). Catalysed by cytochrome P450 family 1 subfamily B1: cyp1b1.
* Benzo[a]pyrene => Benzo[a]pyrene-4,5-oxide + Benzo[a]pyrene-9,10-oxide + Benzo[a]pyrene-7,8-oxide. Benzo[a]pyrene + NADPH + Oxygen + H+ <=> Benzo[a]pyrene-4,5-oxide + NADP+ + H2O (R07081, EC 1.14.14.1). Catalysed by cytochrome P450 family 1 subfamily B1: cyp1b1.
* 2,2-Dichloroacetaldehyde => S-(2,2-Dichloro-1-hydroxy)ethyl glutathione. 2,2-Dichloroacetaldehyde + Glutathione <=> S-(2,2-Dichloro-1-hydroxy)ethyl glutathione (R07091, EC 2.5.1.18). Catalysed by glutathione S-transferase: 118101967, 118101968, gstt1a, mgst3b, mgst3a, 118118984, gstt1b, 118119098, 118119396, gstt2, 118124822, 118124823, 118124825; glutathione S-transferase kappa 1: 118113241.
* 1,1-Dichloroethylene epoxide => 2-(S-Glutathionyl)acetyl chloride. 1,1-Dichloroethylene epoxide + Glutathione <=> 2-(S-Glutathionyl)acetyl chloride + Hydrochloric acid (R07092, EC 2.5.1.18). Catalysed by glutathione S-transferase: 118101967, 118101968, gstt1a, mgst3b, mgst3a, 118118984, gstt1b, 118119098, 118119396, gstt2, 118124822, 118124823, 118124825; glutathione S-transferase kappa 1: 118113241.
* 2-(S-Glutathionyl)acetyl chloride => 2-(S-Glutathionyl)acetyl glutathione. 2-(S-Glutathionyl)acetyl chloride + Glutathione <=> 2-(S-Glutathionyl)acetyl glutathione + Hydrochloric acid (R07094, EC 2.5.1.18). Catalysed by glutathione S-transferase: 118101967, 118101968, gstt1a, mgst3b, mgst3a, 118118984, gstt1b, 118119098, 118119396, gstt2, 118124822, 118124823, 118124825; glutathione S-transferase kappa 1: 118113241.
* Chloroacetyl chloride => S-(2-Chloroacetyl)glutathione. Chloroacetyl chloride + Glutathione <=> S-(2-Chloroacetyl)glutathione + Hydrochloric acid (R07093, EC 2.5.1.18). Catalysed by glutathione S-transferase: 118101967, 118101968, gstt1a, mgst3b, mgst3a, 118118984, gstt1b, 118119098, 118119396, gstt2, 118124822, 118124823, 118124825; glutathione S-transferase kappa 1: 118113241.
* Chloral hydrate => Trichloroacetate. Chloral hydrate + NAD+ <=> Trichloroacetate + NADH + H+ (R07104, EC 1.2.1.5). Catalysed by aldehyde dehydrogenase (NAD(P)+): aldh3b4 (118114869), aldh3b1 (118123126).
* Chloral hydrate => Trichloroethanol. Chloral hydrate + NADH + H+ <=> Trichloroethanol + NAD+ + H2O (R07105, EC 1.1.1.1). Catalysed by S-(hydroxymethyl)glutathione dehydrogenase / alcohol dehydrogenase: 118112491, 118112623, 118115875, 118116977.
* Trichloroethanol <=> Trichloroethanol glucuronide. Trichloroethanol + UDP-glucuronate <=> Trichloroethanol glucuronide + UDP (R07106, EC 2.4.1.17). Catalysed by glucuronosyltransferase: 118100520, ugt5g1 (118103039), 118109246, 118109655, 118109687, 118109712, 118113896, 118114703, 118114705, 118118082, 118119891, 118121738, 118122648, 118125499, 124852408.
* Trichloroethene => S-(1,2-Dichlorovinyl)glutathione. Trichloroethene + Glutathione <=> S-(1,2-Dichlorovinyl)glutathione + Hydrochloric acid (R07100, EC 2.5.1.18). Catalysed by glutathione S-transferase: 118101967, 118101968, gstt1a, mgst3b, mgst3a, 118118984, gstt1b, 118119098, 118119396, gstt2, 118124822, 118124823, 118124825; glutathione S-transferase kappa 1: 118113241.
* 2-Bromoacetaldehyde => S-(Formylmethyl)glutathione. 2-Bromoacetaldehyde + Glutathione <=> S-(Formylmethyl)glutathione + Hydrobromic acid (R07116, EC 2.5.1.18). Catalysed by glutathione S-transferase: 118101967, 118101968, gstt1a, mgst3b, mgst3a, 118118984, gstt1b, 118119098, 118119396, gstt2, 118124822, 118124823, 118124825; glutathione S-transferase kappa 1: 118113241.
* 1,2-Dibromoethane => Glutathione episulfonium ion. 1,2-Dibromoethane + Glutathione + H+ <=> Glutathione episulfonium ion + 2 Hydrobromic acid (R07113, EC 2.5.1.18). Catalysed by glutathione S-transferase: 118101967, 118101968, gstt1a, mgst3b, mgst3a, 118118984, gstt1b, 118119098, 118119396, gstt2, 118124822, 118124823, 118124825; glutathione S-transferase kappa 1: 118113241.
* Aflatoxin B1-exo-8,9-epoxide => Aflatoxin B1exo-8,9-epoxide-GSH. Aflatoxin B1-exo-8,9-epoxide + Glutathione <=> Aflatoxin B1exo-8,9-epoxide-GSH (R09409, EC 2.5.1.18). Catalysed by glutathione S-transferase: 118101967, 118101968, gstt1a, mgst3b, mgst3a, 118118984, gstt1b, 118119098, 118119396, gstt2, 118124822, 118124823, 118124825; glutathione S-transferase kappa 1: 118113241.
* Aflatoxin B1-exo-8,9-epoxide => Aflatoxin B1 diol. Aflatoxin B1-exo-8,9-epoxide + H2O <=> Aflatoxin B1 diol (R09410, EC 3.3.2.9). Catalysed by microsomal epoxide hydrolase: ephx1.
* Aflatoxin B1 dialdehyde <=> 1,2,3,4-Tetrahydro-alpha,7-dihydroxy-beta-(hydroxymethyl)-9-methoxy-3,4-dioxocyclopenta[c][1]benzopyran-6-propanal (R09412). Catalysed by aflatoxin B1 aldehyde reductase: akr7a3 (118105163).
* 1,2,3,4-Tetrahydro-alpha,7-dihydroxy-beta-(hydroxymethyl)-9-methoxy-3,4-dioxocyclopenta[c][1]benzopyran-6-propanal <=> 6-[2,3-Dihydroxy-1-(hydroxymethyl)propyl]-1,2-dihydro-7-hydroxy-9-methoxy-cyclopenta[c][1]benzopyran-3,4-dione (R09414). Catalysed by aflatoxin B1 aldehyde reductase: akr7a3.
* Aflatoxin B1 dialdehyde <=> alpha-(1,2-Dihydroxyethyl)-1,2,3,4-tetrahydro-7-hydroxy-9-methoxy-3,4-dioxocyclopenta[c][1]benzopyran-6-acetaldehyde (R09413). Catalysed by aflatoxin B1 aldehyde reductase: akr7a3.
* alpha-(1,2-Dihydroxyethyl)-1,2,3,4-tetrahydro-7-hydroxy-9-methoxy-3,4-dioxocyclopenta[c][1]benzopyran-6-acetaldehyde <=> 6-[2,3-Dihydroxy-1-(hydroxymethyl)propyl]-1,2-dihydro-7-hydroxy-9-methoxy-cyclopenta[c][1]benzopyran-3,4-dione (R09415). Catalysed by aflatoxin B1 aldehyde reductase: akr7a3.
* 7,12-Dimethylbenz[a]anthracene => 1a,11b-Dihydro-4,9-dimethylbenz[a]anthra[3,4-b]oxirene. 7,12-Dimethylbenz[a]anthracene + Oxygen + NADPH + H+ <=> 1a,11b-Dihydro-4,9-dimethylbenz[a]anthra[3,4-b]oxirene + H2O + NADP+ (R09416, EC 1.14.14.1). Catalysed by cytochrome P450 family 1 subfamily B1: cyp1b1.
* 1a,11b-Dihydro-4,9-dimethylbenz[a]anthra[3,4-b]oxirene => trans-3,4-Dihydro-3,4-dihydroxy-7,12-dimethylbenz[a]anthracene. 1a,11b-Dihydro-4,9-dimethylbenz[a]anthra[3,4-b]oxirene + H2O <=> trans-3,4-Dihydro-3,4-dihydroxy-7,12-dimethylbenz[a]anthracene (R09417, EC 3.3.2.9). Catalysed by microsomal epoxide hydrolase: ephx1.
* trans-3,4-Dihydro-3,4-dihydroxy-7,12-dimethylbenz[a]anthracene => (1aalpha,2beta,3alpha,11calpha)-1a,2,3,11c-Tetrahydro-6,11-dimethylbenzo[6,7]phenanthro[3,4-b]oxirene-2,3-diol. trans-3,4-Dihydro-3,4-dihydroxy-7,12-dimethylbenz[a]anthracene + Oxygen + NADPH + H+ <=> (1aalpha,2beta,3alpha,11calpha)-1a,2,3,11c-Tetrahydro-6,11-dimethylbenzo[6,7]phenanthro[3,4-b]oxirene-2,3-diol + H2O + NADP+ (R09418, EC 1.14.14.1). Catalysed by cytochrome P450 family 1 subfamily B1: cyp1b1.
* 4-(N-Nitrosomethylamino)-1-(3-pyridyl)-1-butanone => 4-(Methylnitrosamino)-1-(3-pyridyl)-1-butanol. 4-(N-Nitrosomethylamino)-1-(3-pyridyl)-1-butanone + NADPH + H+ <=> 4-(Methylnitrosamino)-1-(3-pyridyl)-1-butanol + NADP+ (R09420, EC 1.1.1.146, 1.1.1.184). Catalysed by carbonyl reductase 1: 118119006, 118119007; corticosteroid 11-beta-dehydrogenase isozyme 1: hsd11b1la (124854825).
* Links 4-(Methylnitrosamino)-1-(3-pyridyl)-1-butanol and 4-(Methylnitrosamino)-1-(3-pyridyl)-1-butanol glucuronide. 4-(Methylnitrosamino)-1-(3-pyridyl)-1-butanol + UDP-glucuronate <=> 4-(Methylnitrosamino)-1-(3-pyridyl)-1-butanol glucuronide + UDP (R09426, EC 2.4.1.17). Catalysed by glucuronosyltransferase: 118100520, ugt5g1, 118109246, 118109655, 118109687, 118109712, 118113896, 118114703, 118114705, 118118082, 118119891, 118121738, 118122648, 118125499, 124852408.
* Links 4-(Methylnitrosamino)-1-(3-pyridyl)-1-butanol and NNAL-N-glucuronide. 4-(Methylnitrosamino)-1-(3-pyridyl)-1-butanol + UDP-glucuronate <=> NNAL-N-glucuronide + UDP (R09427, EC 2.4.1.17). Catalysed by glucuronosyltransferase: 118100520, ugt5g1, 118109246, 118109655, 118109687, 118109712, 118113896, 118114703, 118114705, 118118082, 118119891, 118121738, 118122648, 118125499, 124852408.
* 7,12-Dimethylbenz[a]anthracene => 7,12-Dimethylbenz[a]anthracene 5,6-oxide. 7,12-Dimethylbenz[a]anthracene + Oxygen + NADPH + H+ <=> 7,12-Dimethylbenz[a]anthracene 5,6-oxide + H2O + NADP+ (R09442, EC 1.14.14.1). Catalysed by cytochrome P450 family 1 subfamily B1: cyp1b1.
* 7,12-Dimethylbenz[a]anthracene 5,6-oxide => trans-5,6-Dihydro-5,6-dihydroxy-7,12-dimethylbenz[a]anthracene. 7,12-Dimethylbenz[a]anthracene 5,6-oxide + H2O <=> trans-5,6-Dihydro-5,6-dihydroxy-7,12-dimethylbenz[a]anthracene (R09443, EC 3.3.2.9). Catalysed by microsomal epoxide hydrolase: ephx1.

[Compounds on the reference map, across all species]
Nicotine; Naphthalene; 1,4-Naphthoquinone; Naphthalene-1,2-diol; 1,2-Dihydronaphthalene-1,2-diol; Chloroacetic acid; Trichloroethene; Aflatoxin B1; Chloral hydrate; Trichloroethanol; Benzo[a]pyrene; Bromobenzene; 1,2-Dibromoethane; TCE epoxide; Dichloroacetate; Trichloroacetate; Aflatoxin B1exo-8,9-epoxide-GSH; 2-Naphthol; 1-Naphthol; 1,1-Dichloroethylene; 1-Nitronaphthalene; 4-Bromophenol; 9-Hydroxybenzo[a]pyrene; 1,2-Naphthoquinone; 1,2-Dihydroxy-3,4-epoxy-1,2,3,4-tetrahydronaphthalene; 1,4-Dihydroxynaphthalene; (1R,2S)-Naphthalene 1,2-oxide; (1S,2R)-Naphthalene 1,2-oxide; 1-Nitrosonaphthalene; N-Hydroxy-1-aminonaphthalene; 1-Naphthylamine; (1R)-Hydroxy-(2R)-glutathionyl-1,2-dihydronaphthalene; (1S)-Hydroxy-(2S)-glutathionyl-1,2-dihydronaphthalene; (1R)-Glutathionyl-(2R)-hydroxy-1,2-dihydronaphthalene; (1R)-Hydroxy-(2R)-N-acetyl-L-cysteinyl-1,2-dihydronaphthalene; (1R)-N-Acetyl-L-cysteinyl-(2R)-hydroxy-1,2-dihydronaphthalene; (1S)-Hydroxy-(2S)-N-acetyl-L-cysteinyl-1,2-dihydronaphthalene; (1R,2R)-3-[(1,2-Dihydro-2-hydroxy-1-naphthalenyl)thio]-2-oxopropanoic acid; 1-Nitronaphthalene-5,6-oxide; 1-Nitro-5,6-dihydroxy-dihydronaphthalene; 1-Nitronaphthalene-7,8-oxide; 1-Nitro-7-hydroxy-8-glutathionyl-7,8-dihydronaphthalene; 1-Nitro-7-glutathionyl-8-hydroxy-7,8-dihydronaphthalene; 1-Nitro-5-hydroxy-6-glutathionyl-5,6-dihydronaphthalene; 1-Nitro-5-glutathionyl-6-hydroxy-5,6-dihydronaphthalene; Bromobenzene-3,4-oxide; Bromobenzene-2,3-oxide; 2-Bromophenol; Bromobenzene-2,3-dihydrodiol; 4-Bromocatechol; Bromobenzene-3,4-dihydrodiol; 4-Bromophenol-2,3-epoxide; 4-Bromo-3,5-cyclohexadiene-1,2-dione; 3,4-Dihydro-3-hydroxy-4-S-glutathionyl bromobenzene; 2,3-Dihydro-2-S-glutathionyl-3-hydroxy bromobenzene; Benzo[a]pyrene-9,10-oxide; Benzo[a]pyrene-7,8-oxide; Benzo[a]pyrene-4,5-oxide; Benzo[a]pyrene-7,8-dihydrodiol; Benzo[a]pyrene-7,8-dihydrodiol-9,10-oxide; 9-Hydroxybenzo[a]pyrene-4,5-oxide; 4,5-Dihydro-4-hydroxy-5-S-glutathionyl-benzo[a]pyrene; 7,8-Dihydro-7-hydroxy-8-S-glutathionyl-benzo[a]pyrene; 1,1-Dichloroethylene epoxide; 2,2-Dichloroacetaldehyde; Chloroacetyl chloride; 2,2-Dichloro-1,1-ethanediol; S-(2,2-Dichloro-1-hydroxy)ethyl glutathione; 2-S-Glutathionyl acetate; 2-(S-Glutathionyl)acetyl glutathione; S-(2-Chloroacetyl)glutathione; 2-(S-Glutathionyl)acetyl chloride; Chloral; Dichloroacetyl chloride; S-(1,2-Dichlorovinyl)glutathione; Trichloroethanol glucuronide; 2-Bromoacetaldehyde; S-(Formylmethyl)glutathione; Thiodiacetic acid; Thiodiacetic acid sulfoxide; Glutathione episulfonium ion; S-(2-Hydroxyethyl)glutathione; S-(2-Hydroxyethyl)-N-acetyl-L-cysteine; S-[2-(N7-Guanyl)ethyl]-N-acetyl-L-cysteine; 4-(N-Nitrosomethylamino)-1-(3-pyridyl)-1-butanone; Aflatoxin M1; 7,12-Dimethylbenz[a]anthracene; 1a,11b-Dihydro-4,9-dimethylbenz[a]anthra[3,4-b]oxirene; trans-3,4-Dihydro-3,4-dihydroxy-7,12-dimethylbenz[a]anthracene; (1aalpha,2beta,3alpha,11calpha)-1a,2,3,11c-Tetrahydro-6,11-dimethylbenzo[6,7]phenanthro[3,4-b]oxirene-2,3-diol; 7-Hydroxymethyl-12-methylbenz[a]anthracene; 7-Hydroxymethyl-12-methylbenz[a]anthracene sulfate; 4-[(Hydroxymethyl)nitrosoamino]-1-(3-pyridinyl)-1-butanone; 4-(Nitrosoamino)-1-(3-pyridinyl)-1-butanone; 4-Hydroxy-1-(3-pyridinyl)-1-butanone; 4-Hydroxy-4-(methylnitrosoamino)-1-(3-pyridinyl)-1-butanone; 4-Oxo-1-(3-pyridyl)-1-butanone; N-Nitrosomethanamine; 3-Succinoylpyridine; 4-(Methylnitrosamino)-1-(3-pyridyl)-1-butanol; 1-(Methylnitrosoamino)-4-(3-pyridinyl)-1,4-butanediol; 5-(3-Pyridyl)-2-hydroxytetrahydrofuran; gamma-Hydroxy-3-pyridinebutanoate; alpha-[3-[(Hydroxymethyl)nitrosoamino]propyl]-3-pyridinemethanol; alpha-[3-(Nitrosoamino)propyl]-3-pyridinemethanol; 1-(3-Pyridinyl)-1,4-butanediol; Aflatoxin Q1; Aflatoxin B1-exo-8,9-epoxide; Aflatoxin B1 diol; Aflatoxin B1 dialdehyde; 6-[2,3-Dihydroxy-1-(hydroxymethyl)propyl]-1,2-dihydro-7-hydroxy-9-methoxy-cyclopenta[c][1]benzopyran-3,4-dione; 1,2,3,4-Tetrahydro-alpha,7-dihydroxy-beta-(hydroxymethyl)-9-methoxy-3,4-dioxocyclopenta[c][1]benzopyran-6-propanal; alpha-(1,2-Dihydroxyethyl)-1,2,3,4-tetrahydro-7-hydroxy-9-methoxy-3,4-dioxocyclopenta[c][1]benzopyran-6-acetaldehyde; Aflatoxin-M1-8,9-epoxide; Aflatoxin B1-endo-8,9-epoxide; 4-(Methylnitrosamino)-1-(1-oxido-3-pyridinyl)-1-butanone; 4-(Methylnitrosamino)-1-(3-pyridyl-N-oxide)-1-butanol; 7,12-Dimethylbenz[a]anthracene 5,6-oxide; 4-(Methylnitrosamino)-1-(3-pyridyl)-1-butanol glucuronide; NNAL-N-glucuronide; trans-5,6-Dihydro-5,6-dihydroxy-7,12-dimethylbenz[a]anthracene
